MapMan bin: Protein homeostasis > proteolysis > serine-type peptidase activities > S8-class protease (subtilisin) families > protease (SBT5)
Species: Panicum hallii
Database: MapMan bin assignment (PLAZA 5.0)
Identifier: 19.4.2.1.5
Parent bin: Protein homeostasis > proteolysis > serine-type peptidase activities > S8-class protease (subtilisin) families

Genes assigned to this bin (6):
Pahal.5G191400, Pahal.2G103500, Pahal.4G086600, Pahal.6G135900, Pahal.2G306600, Pahal.5G174000
